IMP biosynthesis via de novo pathway in Oryzias javanicus

Class: Purine metabolism. Proteins placed by automatic annotation (unreviewed entries).

Sub-pathway: 5-amino-1-(5-phospho-D-ribosyl)imidazole from N(2)-formyl-N(1)-(5-phospho-D-ribosyl)glycinamide
Step 2 of 2: phosphoribosylformylglycinamidine cyclo-ligase (EC 6.3.3.1); phosphoribosylamine--glycine ligase (EC 6.3.4.13); phosphoribosylglycinamide formyltransferase 1 (EC 2.1.2.2). Genes: OJAV_G00017590 (A0A3S2N6W5)
  2-formamido-N(1)-(5-O-phospho-beta-D-ribosyl)acetamidine + ATP = 5-amino-1-(5-phospho-beta-D-ribosyl)imidazole + ADP + phosphate + H(+) [RHEA:23032]
  5-phospho-beta-D-ribosylamine + glycine + ATP = N(1)-(5-phospho-beta-D-ribosyl)glycinamide + ADP + phosphate + H(+) [RHEA:17453]
  N(1)-(5-phospho-beta-D-ribosyl)glycinamide + (6R)-10-formyltetrahydrofolate = N(2)-formyl-N(1)-(5-phospho-beta-D-ribosyl)glycinamide + (6S)-5,6,7,8-tetrahydrofolate + H(+) [RHEA:15053]

Sub-pathway: 5-amino-1-(5-phospho-D-ribosyl)imidazole-4-carboxamide from 5-amino-1-(5-phospho-D-ribosyl)imidazole-4-carboxylate
Step 2 of 2: adenylosuccinate lyase (EC 4.3.2.2). Genes: OJAV_G00075870 (A0A437D2X8)
  N(6)-(1,2-dicarboxyethyl)-AMP = fumarate + AMP [RHEA:16853]
  (2S)-2-[5-amino-1-(5-phospho-beta-D-ribosyl)imidazole-4-carboxamido]succinate = 5-amino-1-(5-phospho-beta-D-ribosyl)imidazole-4-carboxamide + fumarate [RHEA:23920]

Sub-pathway: IMP from 5-formamido-1-(5-phospho-D-ribosyl)imidazole-4-carboxamide
Step 1 of 1: IMP cyclohydrolase (EC 3.5.4.10); phosphoribosylaminoimidazolecarboxamide formyltransferase (EC 2.1.2.3). Genes: OJAV_G00021220 (A0A3S2N596)
  IMP + H2O = 5-formamido-1-(5-phospho-D-ribosyl)imidazole-4-carboxamide [RHEA:18445]
  (6R)-10-formyltetrahydrofolate + 5-amino-1-(5-phospho-beta-D-ribosyl)imidazole-4-carboxamide = 5-formamido-1-(5-phospho-D-ribosyl)imidazole-4-carboxamide + (6S)-5,6,7,8-tetrahydrofolate [RHEA:22192]
  10-formyldihydrofolate + 5-amino-1-(5-phospho-beta-D-ribosyl)imidazole-4-carboxamide = 5-formamido-1-(5-phospho-D-ribosyl)imidazole-4-carboxamide + 7,8-dihydrofolate [RHEA:59144]

Sub-pathway: N(1)-(5-phospho-D-ribosyl)glycinamide from 5-phospho-alpha-D-ribose 1-diphosphate
Step 1 of 2: amidophosphoribosyltransferase (EC 2.4.2.14). Genes: OJAV_G00034910 (A0A3S2N4I6)
  5-phospho-beta-D-ribosylamine + L-glutamate + diphosphate = 5-phospho-alpha-D-ribose 1-diphosphate + L-glutamine + H2O [RHEA:14905]

Not placed at a step:
Other members. Genes: OJAV_G00034890 (A0A3S2PZ10), OJAV_G00036890 (A0A437DG49), OJAV_G00034900 (A0A437DGE9)
